Protein modification > glycosylation > N-linked glycosylation > complex N-glycan maturation
Quercus lobata, MapMan bin assignment (PLAZA 5.0)

Identifier: 18.1.1.6
Parent bin: Protein modification > glycosylation > N-linked glycosylation
Child terms with annotated genes: Protein modification > glycosylation > N-linked glycosylation > complex N-glycan maturation > class-I glucosidase I (1); Protein modification > glycosylation > N-linked glycosylation > complex N-glycan maturation > alpha-1,4-fucosyltransferase (1); Protein modification > glycosylation > N-linked glycosylation > complex N-glycan maturation > class-II glucosidase II heterodimer (2); Protein modification > glycosylation > N-linked glycosylation > complex N-glycan maturation > class-I alpha-mannosidase I (1); Protein modification > glycosylation > N-linked glycosylation > complex N-glycan maturation > class-II alpha-mannosidase II (1); Protein modification > glycosylation > N-linked glycosylation > complex N-glycan maturation > N-acetylglucosamine transferase (GnT-I) (2); Protein modification > glycosylation > N-linked glycosylation > complex N-glycan maturation > N-acetylglucosaminyltransferase (GnT-II) (1); Protein modification > glycosylation > N-linked glycosylation > complex N-glycan maturation > beta-1,2-xylosyltransferase (2); Protein modification > glycosylation > N-linked glycosylation > complex N-glycan maturation > alpha-1,3-fucosyltransferase (1); Protein modification > glycosylation > N-linked glycosylation > complex N-glycan maturation > beta-1,3-galactosyltransferase (1)

Protein modification > glycosylation > N-linked glycosylation > complex N-glycan maturation > class-I glucosidase I (1):
LOC115982239

Protein modification > glycosylation > N-linked glycosylation > complex N-glycan maturation > alpha-1,4-fucosyltransferase (1):
- FUT13 (fucosyltransferase 13)

Protein modification > glycosylation > N-linked glycosylation > complex N-glycan maturation > class-II glucosidase II heterodimer (2):
RSW3 PSL4

Protein modification > glycosylation > N-linked glycosylation > complex N-glycan maturation > class-I alpha-mannosidase I (1):
MNS1

Protein modification > glycosylation > N-linked glycosylation > complex N-glycan maturation > class-II alpha-mannosidase II (1):
GMII

Protein modification > glycosylation > N-linked glycosylation > complex N-glycan maturation > N-acetylglucosamine transferase (GnT-I) (2):
QL11p056319 QL11p056323

Protein modification > glycosylation > N-linked glycosylation > complex N-glycan maturation > N-acetylglucosaminyltransferase (GnT-II) (1):
- LOC115987416 (beta-1,2-N-acetylglucosaminyltransferase II)

Protein modification > glycosylation > N-linked glycosylation > complex N-glycan maturation > beta-1,2-xylosyltransferase (2):
QL08p008529, QL04p097747

Protein modification > glycosylation > N-linked glycosylation > complex N-glycan maturation > alpha-1,3-fucosyltransferase (1):
- LOC115968668 (glycoprotein 3-alpha-L-fucosyltransferase A-like)

Protein modification > glycosylation > N-linked glycosylation > complex N-glycan maturation > beta-1,3-galactosyltransferase (1):
GALT1
